# Protein homeostasis > autophagy > initiation complex > accessory component ATG101

Organism: Dioscorea dumetorum
Source: MapMan bin assignment (PLAZA 5.0)

Genes assigned to this bin (1):
- DDU738G0033

Identifier: 19.3.1.4
Parent bin: Protein homeostasis > autophagy > initiation complex
